Carotenoid biosynthesis - Methylosinus sp. C49
KEGG pathway mecq00906
Organism: Methylosinus sp. C49 (Prokaryotes > Bacteria > Alphaproteobacteria > Methylosinus)
Projected from a reference pathway through KEGG orthologs, so not all of it need apply to this organism.
Class: Metabolism > Metabolism of terpenoids and polyketides

## Reactions
  Geranylgeranyl diphosphate => Prephytoene diphosphate. 2 Geranylgeranyl diphosphate <=> Diphosphate + Prephytoene diphosphate (R02065, EC 2.5.1.32). Catalysed by 15-cis-phytoene synthase: crtB (MSC49_27170).
  Prephytoene diphosphate => 15-cis-Phytoene. Prephytoene diphosphate <=> Diphosphate + 15-cis-Phytoene (R04218, EC 2.5.1.32). Catalysed by 15-cis-phytoene synthase: crtB.
  3,4-Dehydrorhodopin => Anhydrorhodovibrin. 3,4-Dehydrorhodopin + S-Adenosyl-L-methionine <=> Anhydrorhodovibrin + S-Adenosyl-L-homocysteine (R07521, EC 2.1.1.210). Catalysed by demethylspheroidene O-methyltransferase: MSC49_06020.
  Hydroxyspirilloxanthin => Spirilloxanthin. Hydroxyspirilloxanthin + S-Adenosyl-L-methionine <=> Spirilloxanthin + S-Adenosyl-L-homocysteine (R07524, EC 2.1.1.210). Catalysed by demethylspheroidene O-methyltransferase: MSC49_06020.
  1'-Hydroxy-1',2'-dihydro-beta,psi-caroten-4'-one => Thiothece-474. 1'-Hydroxy-1',2'-dihydro-beta,psi-caroten-4'-one + S-Adenosyl-L-methionine <=> Thiothece-474 + S-Adenosyl-L-homocysteine (R12753, EC 2.1.1.210). Catalysed by demethylspheroidene O-methyltransferase: MSC49_06020.
  Prephytoene diphosphate => 15-cis-Phytoene. Prephytoene diphosphate <=> all-trans-Phytoene + Diphosphate (R07270, EC 2.5.1.32). Catalysed by 15-cis-phytoene synthase: crtB.
  Chloroxanthin => 3,4-Dihydrospheroidene. Chloroxanthin + S-Adenosyl-L-methionine <=> 3,4-Dihydrospheroidene + S-Adenosyl-L-homocysteine (R07533, EC 2.1.1.210). Catalysed by demethylspheroidene O-methyltransferase: MSC49_06020.
  Demethylspheroidene => Spheroidene. Demethylspheroidene + S-Adenosyl-L-methionine <=> Spheroidene + S-Adenosyl-L-homocysteine (R07535, EC 2.1.1.210). Catalysed by demethylspheroidene O-methyltransferase: MSC49_06020.
  1-Hydroxy-1,2-dihydrolycopene => 3,4-Dihydroanhydrorhodovibrin. 1-Hydroxy-1,2-dihydrolycopene + S-Adenosyl-L-methionine <=> 3,4-Dihydroanhydrorhodovibrin + S-Adenosyl-L-homocysteine (R07527, EC 2.1.1.210). Catalysed by demethylspheroidene O-methyltransferase: MSC49_06020.
  3',4'-Dihydrorhodovibrin => 3,4,3',4'-Tetrahydrospirilloxanthin. 3',4'-Dihydrorhodovibrin + S-Adenosyl-L-methionine <=> 3,4,3',4'-Tetrahydrospirilloxanthin + S-Adenosyl-L-homocysteine (R07529, EC 2.1.1.210). Catalysed by demethylspheroidene O-methyltransferase: MSC49_06020.
